L-threonine biosynthesis in Candidatus Jidaibacter acanthamoebae

Class: Amino-acid biosynthesis. Proteins placed by automatic annotation (unreviewed entries).

Sub-pathway: L-threonine from L-aspartate
Step 1 of 5: aspartate kinase (EC 2.7.2.4). Genes: lysC_2 (NF27_CG00650, A0A0C1R0P1)
  L-aspartate + ATP = 4-phospho-L-aspartate + ADP [RHEA:23776]
Step 2 of 5: aspartate-semialdehyde dehydrogenase (EC 1.2.1.11). Genes: asd_2 (NF27_DP00420, A0A0C1QNA3)
  L-aspartate 4-semialdehyde + phosphate + NADP(+) = 4-phospho-L-aspartate + NADPH + H(+) [RHEA:24284]
